3-deoxy-D-manno-octulosonate biosynthesis in Brucella daejeonensis

Class: Carbohydrate biosynthesis. Proteins placed by automatic annotation (unreviewed entries).

Sub-pathway: 3-deoxy-D-manno-octulosonate from D-ribulose 5-phosphate
Step 2 of 3: 3-deoxy-8-phosphooctulonate synthase (EC 2.5.1.55). Genes: kdsA (FHS76_001695, A0A7W9EKY2)
  D-arabinose 5-phosphate + phosphoenolpyruvate + H2O = 3-deoxy-alpha-D-manno-2-octulosonate-8-phosphate + phosphate [RHEA:14053]
